Organism: Citrus clementina
Source: MapMan bin assignment (PLAZA 5.0)

Genes assigned to this bin (1):
- LOC18052732 (H/ACA ribonucleoprotein complex non-core subunit NAF1)

MapMan bin: Protein biosynthesis > ribosome biogenesis > rRNA biosynthesis > post-transcriptional rRNA modification > pseudouridylation > H/ACA small nucleolar ribonucleoprotein (snoRNP) rRNA pseudouridylation complex > non-core component Nhp2/Naf1
Identifier: 17.1.1.2.2.1.4
Parent bin: Protein biosynthesis > ribosome biogenesis > rRNA biosynthesis > post-transcriptional rRNA modification > pseudouridylation > H/ACA small nucleolar ribonucleoprotein (snoRNP) rRNA pseudouridylation complex
